One subsystem of EMBL GEMs Bacillus coagulans DSM 1 ATCC 7050, a genome-scale metabolic model of Bacillus coagulans DSM 1 ATCC 7050: 11 reactions and 17 genes.
The model file names no subsystems; reactions are grouped by the subsystem or pathway that their identifiers have in BiGG, VMH, KEGG or MetaCyc, so a group may be only a fragment of its pathway.

1. Oxoglutarate dehydrogenase (dihydrolipoamide S-succinyltransferase), EC 2.3.1.61
   CoA + S Succinyldihydrolipoamide -> Succinyl-CoA + Dihydrolipoamide  (cytosol)

2. Succinyl-CoA synthetase (ADP-forming), EC 6.2.1.5
   ATP + CoA + Succinate <-> ADP + Phosphate + Succinyl-CoA  (cytosol)
   Genes: sucC [WP_013859073_1] and sucD [WP_029142354_1]

3. Fumarase, EC 4.2.1.2
   Fumarate + H2O <-> L-Malate  (cytosol)
   Genes: fumC [WP_029141761_1]

4. Malate dehydrogenase, EC 1.1.1.37
   L-Malate + NAD+ <-> H+ + NADH + Oxaloacetate  (cytosol)
   Genes: mdh [WP_019720742_1] or BF29_RS02270 [WP_029143048_1] or BF29_RS14045 [WP_029713884_1]

5. Citrate synthase, EC 2.3.3.3
   Acetyl-CoA + H2O + Oxaloacetate -> Citrate + CoA + H+  (cytosol)
   Genes: citZ [WP_019720741_1]

6. Aconitase, EC 4.2.1.3
   Citrate <-> Isocitrate  (cytosol)
   Genes: acnA [WP_029141599_1]

7. Isocitrate dehydrogenase (NADP), EC 1.1.1.42
   Isocitrate + NADP+ <-> 2-Oxoglutarate + CO2 + NADPH  (cytosol)
   Genes: icd [WP_013859914_1]

8. 2-Oxogluterate dehydrogenase, EC 2.3.1.61
   2-Oxoglutarate + CoA + NAD+ -> CO2 + NADH + Succinyl-CoA  (cytosol)
   Genes: odhB [WP_029141635_1] and BF29_RS01550 [WP_029141636_1] and lpdA [WP_029141721_1]

9. 2 oxoglutarate decarboxylase, EC 4.1.1.71
   2-Oxoglutarate + H+ -> CO2 + Succinic semialdehyde  (cytosol)
   Genes: menD [WP_029142606_1]

10. Malate dehydrogenase (ubiquinone 8 as acceptor)
   L-Malate + Ubiquinone-8 -> Oxaloacetate + Ubiquinol-8  (cytosol)
   Genes: BF29_RS10805 [WP_029143132_1]

11. Succinate dehydrogenase, EC 1.3.5.1
   FADH2 + Fumarate -> FAD + Succinate  (cytosol)
   Genes: BF29_RS04930 [WP_017553822_1] and sdhA [WP_029142318_1] and sdhB [WP_029142319_1]

Genes: acnA, odhB, BF29_RS01550, lpdA, citZ, fumC, icd, mdh, BF29_RS02270, BF29_RS14045, BF29_RS10805, menD, BF29_RS04930, sdhA, sdhB, sucC, sucD

Subsystem: Citric Acid Cycle